A KEGG organism pathway
Organism: Perognathus longimembris pacificus (Pacific pocket mouse) (Eukaryotes > Animals > Mammals > Rodents)
Derived from the reference map by orthology, which does not show that the pathway is active here.

[Genes]
- Skp1 (125342178): S-phase kinase-associated protein 1 [K03094]
- 125343435: S-phase kinase-associated protein 1-like [K03094]
- 125344038: S-phase kinase-associated protein 1-like [K03094]
- 125348989: S-phase kinase-associated protein 1-like [K03094]
- 125350017: S-phase kinase-associated protein 1-like [K03094]
- 125351850: S-phase kinase-associated protein 1-like [K03094]
- 125352329: S-phase kinase-associated protein 1-like [K03094]
- 125360740: S-phase kinase-associated protein 1-like [K03094]
- 125362013: S-phase kinase-associated protein 1-like [K03094]
- Csnk2b (125352809): casein kinase II subunit beta [K03115]
- Max (125363063): protein max isoform X1 [K04453]
- Crebbp (125340965): CREB-binding protein isoform X1 [K04498; EC 2.3.1.48]
- Ep300 (125357982): histone acetyltransferase p300 isoform X1 [K04498; EC 2.3.1.48]
- Tfdp1 (125348088): transcription factor Dp-1 isoform X1 [K04683]
- Hdac1 (125354859): histone deacetylase 1 [K06067; EC 3.5.1.98]
- Hdac2 (125357200): histone deacetylase 2 isoform X1 [K06067; EC 3.5.1.98]
- 125359756: LOW QUALITY PROTEIN: histone deacetylase 2-like [K06067; EC 3.5.1.98]
- Ube2d2 (125339849): ubiquitin-conjugating enzyme E2 D2 [K06689; EC 2.3.2.23]
- Ube2d3 (125341636): ubiquitin-conjugating enzyme E2 D3 [K06689; EC 2.3.2.23]
- 125343035: ubiquitin-conjugating enzyme E2 2-like [K06689; EC 2.3.2.23]
- 125343512: ubiquitin-conjugating enzyme E2 D4-like isoform X1 [K06689; EC 2.3.2.23]
- Ube2d1 (125346335): ubiquitin-conjugating enzyme E2 D1 [K06689; EC 2.3.2.23]
- Ube2d4 (125346606): ubiquitin-conjugating enzyme E2 D4 isoform X1 [K06689; EC 2.3.2.23]
- 125363014: ubiquitin-conjugating enzyme E2 D4-like [K06689; EC 2.3.2.23]
- 125365579: ubiquitin-conjugating enzyme E2 D3-like [K06689; EC 2.3.2.23]
- Bap1 (125358616): ubiquitin carboxyl-terminal hydrolase BAP1 isoform X1 [K08588; EC 3.4.19.12]
- Yy2 (125344047): transcription factor YY2 [K09201]
- Yy1 (125363096): transcriptional repressor protein YY1 [K09201]
- E2f6 (125356728): transcription factor E2F6 isoform X1 [K09390]
- Foxk1 (125338993): forkhead box protein K1 [K09404]
- Foxk2 (125366126): forkhead box protein K2 isoform X1 [K09404]
- Ogt (125343399): UDP-N-acetylglucosamine--peptide N-acetylglucosaminyltransferase 110 kDa subunit isoform X1 [K09667; EC 2.4.1.255]
- Kdm2b (125349146): lysine-specific demethylase 2B isoform X1 [K10276; EC 1.14.11.27]
- Kdm2a (125362359): lysine-specific demethylase 2A isoform X1 [K10276; EC 1.14.11.27]
- Ring1 (125352713): E3 ubiquitin-protein ligase RING1 [K10695; EC 2.3.2.27]
- Rnf2 (125359174): E3 ubiquitin-protein ligase RING2 [K10695; EC 2.3.2.27]
- 125360780: LOW QUALITY PROTEIN: E3 ubiquitin-protein ligase RING2-like [K10695; EC 2.3.2.27]
- Rbbp4 (125354867): histone-binding protein RBBP4 [K10752]
- 125362213: histone-binding protein RBBP4-like [K10752]
- 125364730: LOW QUALITY PROTEIN: histone-binding protein RBBP4-like [K10752]
- Ezh2 (125347276): histone-lysine N-methyltransferase EZH2 isoform X1 [K11430; EC 2.1.1.356]
- Cbx2 (125365613): chromobox protein homolog 2 [K11451]
- Cbx4 (125365612): E3 SUMO-protein ligase CBX4 [K11452; EC 2.3.2.-]
- Cbx6 (125358253): chromobox protein homolog 6 isoform X1 [K11453]
- Cbx7 (125358243): LOW QUALITY PROTEIN: chromobox protein homolog 7 [K11454]
- Cbx8 (125365614): chromobox protein homolog 8 [K11455]
- Phc1 (125342822): LOW QUALITY PROTEIN: polyhomeotic-like protein 1 [K11456]
- Phc2 (125354881): polyhomeotic-like protein 2 isoform X1 [K11457]
- Phc3 (125351990): polyhomeotic-like protein 3 isoform X1 [K11458]
- Bmi1 (125366841): polycomb complex protein BMI-1 [K11459]
- Pcgf2 (125366504): polycomb group RING finger protein 2 isoform X1 [K11460]
- Scmh1 (125354990): polycomb protein SCMH1 isoform X1 [K11461]
- Eed (125361627): polycomb protein EED [K11462]
- Suz12 (125366562): polycomb protein SUZ12 [K11463]
- Scml1 (125343744): sex comb on midleg-like protein 1 isoform X1 [K11464]
- Scml2 (125343231): sex comb on midleg-like protein 2 [K11465]
- Phf1 (125352695): PHD finger protein 1 isoform X1 [K11467]
- Yaf2 (125365919): YY1-associated factor 2 isoform X1 [K11468]
- Rybp (125358752): RING1 and YY1-binding protein [K11469]
- Pcgf6 (125346096): polycomb group RING finger protein 6 isoform X1 [K11470]
- Asxl1 (125353368): polycomb group protein ASXL1 [K11471]
- Asxl2 (125356666): putative Polycomb group protein ASXL2 [K11471]
- Asxl3 (125364014): putative Polycomb group protein ASXL3 isoform X1 [K11471]
- Jarid2 (125353005): protein Jumonji isoform X1 [K11478]
- Aurkb (125365607): aurora kinase B isoform X1 [K11479; EC 2.7.11.1]
- Mtf2 (125355551): metal-response element-binding transcription factor 2 isoform X1 [K11485]
- Phf19 (125347796): PHD finger protein 19 [K11486]
- Pcgf1 (125356377): polycomb group RING finger protein 1 isoform X1 [K11487]
- Pcgf3 (125364476): polycomb group RING finger protein 3 isoform X1 [K11488]
- Pcgf5 (125346286): polycomb group RING finger protein 5 isoform X1 [K11489]
- 125340835: chromobox protein homolog 3-like [K11586]
- 125343134: chromobox protein homolog 3-like [K11586]
- 125343136: chromobox protein homolog 3-like [K11586]
- 125343141: chromobox protein homolog 3-like [K11586]
- 125343142: chromobox protein homolog 3-like [K11586]
- 125343145: chromobox protein homolog 3-like [K11586]
- 125343147: chromobox protein homolog 3-like [K11586]
- 125343148: chromobox protein homolog 3-like [K11586]
- 125343149: chromobox protein homolog 3-like [K11586]
- 125343153: chromobox protein homolog 3-like [K11586]
- 125343507: chromobox protein homolog 3-like [K11586]
- Cbx3 (125346806): chromobox protein homolog 3 [K11586]
- 125350717: chromobox protein homolog 3-like [K11586]
- 125355129: chromobox protein homolog 3-like [K11586]
- 125358103: chromobox protein homolog 3 [K11586]
- 125363238: chromobox protein homolog 3-like [K11586]
- 125363456: chromobox protein homolog 3-like [K11586]
- 125367187: chromobox protein homolog 3-like [K11586]
- 125367308: chromobox protein homolog 3-like [K11586]
- Rbbp7 (125344230): histone-binding protein RBBP7 [K11659]
- Dcaf7 (125365392): DDB1- and CUL4-associated factor 7 [K11805]
- Usp7 (125340325): ubiquitin carboxyl-terminal hydrolase 7 isoform X1 [K11838; EC 3.4.19.12]
- Usp16 (125351530): ubiquitin carboxyl-terminal hydrolase 16 isoform X1 [K11844; EC 3.4.19.12]
- Usp45 (125357104): ubiquitin carboxyl-terminal hydrolase 45 isoform X1 [K11844; EC 3.4.19.12]
- Tex10 (125345987): testis-expressed protein 10 [K14827]
- Wdr5 (125350968): WD repeat-containing protein 5 [K14963]
- Wdr5b (125351764): WD repeat-containing protein 5B [K14963]
- Hcfc1 (125344262): host cell factor 1 isoform X1 [K14966]
- Ezh1 (125365186): histone-lysine N-methyltransferase EZH1 isoform X1 [K17451; EC 2.1.1.356]
- Aebp2 (125342931): zinc finger protein AEBP2 [K17452]
- Auts2 (125368531): autism susceptibility gene 2 protein isoform X2 [K23214]
- Bcor (125343278): BCL-6 corepressor isoform X1 [K23215]
- Mbd5 (125350693): methyl-CpG-binding domain protein 5 isoform X1 [K23219]
- Mga (125340630): MAX gene-associated protein isoform X1 [K23399]
- Bcorl1 (125344232): BCL-6 corepressor-like protein 1 [K26199]
- Fbrs (125340617): probable fibrosin-1 isoform X1 [K26253]
- Fbrsl1 (125349240): fibrosin-1-like protein isoform X1 [K26254]
- Epop (125365572): elongin BC and Polycomb repressive complex 2-associated protein [K26259]
- Lcor (125346208): ligand-dependent corepressor isoform X1 [K26260]
- Sfmbt1 (125358591): scm-like with four MBT domains protein 1 isoform X1 [K26269]
- Sfmbt2 (125366716): LOW QUALITY PROTEIN: scm-like with four MBT domains protein 2 [K26269]
- Mbd6 (125362211): methyl-CpG-binding domain protein 6 isoform X1 [K26585]

This pathway is Polycomb repressive complex - Perognathus longimembris pacificus (Pacific pocket mouse).
KEGG pathway plop03083
Class: Genetic Information Processing > Chromosome
